Myo-inositol degradation into acetyl-CoA in Thermoflavimicrobium dichotomicum

Class: Polyol metabolism. Proteins placed by automatic annotation (unreviewed entries).

Sub-pathway: acetyl-CoA from myo-inositol
Step 5 of 7: 5-dehydro-2-deoxygluconokinase (EC 2.7.1.92). Genes: iolC (SAMN05421852_13016, A0A1I3V2G8)
  5-dehydro-2-deoxy-D-gluconate + ATP = 6-phospho-5-dehydro-2-deoxy-D-gluconate + ADP + H(+) [RHEA:13497]
Step 7 of 7: methylmalonate-semialdehyde dehydrogenase (CoA acylating) (EC 1.2.1.27). Genes: iolA (SAMN05421852_13017, A0A1I3UZK7)
  2-methyl-3-oxopropanoate + NAD(+) + CoA + H2O = propanoyl-CoA + hydrogencarbonate + NADH + H(+) [RHEA:20804]
  3-oxopropanoate + NAD(+) + CoA + H2O = hydrogencarbonate + acetyl-CoA + NADH + H(+) [RHEA:76615]
